putrescine biosynthesis III

Organism: Escherichia coli Nissle 1917
Source: ECOL316435-WGSCyc 22.0 (computationally predicted pathway/genome database)

Identifier: PWY-46
Synonyms: ODC pathway
Pathway class: Putrescine Biosynthesis
Evidence: computational

Steps:
1. H+ + L-ornithine => CO2 + putrescine (EC 4.1.1.17; ORNDECARBOX-RXN)
   enzyme: Ornithine decarboxylase, encoded by GNBM-3042, GNBM-1776

Genes (2): GNBM-3042, GNBM-1776
